MapMan bin: Cell cycle organisation > cell cycle control > cyclin-dependent regulation > cyclin activities > cyclin (CYL1)
Species: Pisum sativum
Database: MapMan bin assignment (PLAZA 5.0)
Identifier: 13.1.1.1.10
Parent bin: Cell cycle organisation > cell cycle control > cyclin-dependent regulation > cyclin activities

Genes assigned to this bin (1):
- Psat3g034240
